A KEGG organism pathway
Organism: Jeotgalibacillus sp. 10bf12
The steps and any description are KEGG's general ones. This genome's genes are matched to them by orthology.
Only part of this genome's gene assignments is listed here.

Reactions:
  L-Phenylalanine <=> Phenylpyruvate. L-Phenylalanine + 2-Oxoglutarate <=> Phenylpyruvate + L-Glutamate (R00694, EC 2.6.1.9). Catalysed by histidinol-phosphate aminotransferase: hisC (DH10bf12_13440).

This pathway is Tropane, piperidine and pyridine alkaloid biosynthesis - Jeotgalibacillus sp. 10bf12.
KEGG pathway jeb00960
Class: Metabolism > Biosynthesis of other secondary metabolites
